Carbohydrate metabolism > starch metabolism
Erigeron canadensis, MapMan bin assignment (PLAZA 5.0)

Identifier: 3.2
Parent bin: Carbohydrate metabolism
Child terms with annotated genes: Carbohydrate metabolism > starch metabolism > granule initiation (4); Carbohydrate metabolism > starch metabolism > biosynthesis (20); Carbohydrate metabolism > starch metabolism > degradation (30)

Carbohydrate metabolism > starch metabolism > granule initiation (4):
ECA246G1400, ECA233G5868, ECA234G1124, ECA248G0988

Carbohydrate metabolism > starch metabolism > biosynthesis (20):
ECA233G1445, ECA238G3493, ECA236G3134, ECA232G4228, ECA232G3965, ECA240G3280, ECA240G2960, ECA232G1336, ECA246G3954, ECA236G4714, ECA236G0550, ECA238G4232, ECA238G0428, ECA248G2927, ECA247G0901, ECA232G4064, ECA240G1623, ECA238G0990, ECA236G3570, ECA232G3070

Carbohydrate metabolism > starch metabolism > degradation (30):
ECA232G0643, ECA232G1465, ECA232G2846, ECA232G3530, ECA233G1779, ECA233G2601, ECA233G2632, ECA233G4007, ECA233G5920, ECA234G4650, ECA236G2025, ECA236G3003, ECA236G3220, ECA236G3665, ECA238G0742, ECA238G1739, ECA238G2889, ECA238G2958, ECA238G3566, ECA238G3613, ECA238G4076, ECA240G3803, ECA246G0250, ECA246G0563, ECA246G0917,
ECA246G1742, ECA246G2169, ECA246G4402, ECA246G4839, ECA248G1402
